TCA cycle in Amycolatopsis marina CGMCC 4 3568
Subsystem of EMBL GEMs Amycolatopsis marina CGMCC 4 3568, a genome-scale metabolic model of Amycolatopsis marina CGMCC 4 3568. It holds 4 reactions and 6 genes.
The model file names no subsystems; reactions are grouped by the subsystem or pathway that their identifiers have in BiGG, VMH, KEGG or MetaCyc, so a group may be only a fragment of its pathway.

1. 2-oxoglutarate synthase (rev) (OOR3r), EC 1.2.7.3
   2-Oxoglutarate + CoA + H+ + Oxidized ferredoxin -> CO2 + Succinyl-CoA + Reduced ferredoxin  (cytosol)

2. Pyruvate carboxylase (PC), EC 6.4.1.1
   ATP + Bicarbonate + Pyruvate -> ADP + H+ + Oxaloacetate + Phosphate  (cytosol)
   Genes: WP_091672217.1 or WP_091674759.1 or WP_091677282.1

3. Pyruvate dehydrogenase (dihydrolipoamide dehydrogenase) reversible (PDHcr), EC 1.8.1.4
   NAD+ + Dihydrolipoamide -> H+ + NADH + Lipoamide  (cytosol)
   Genes: WP_091677519.1 or (WP_091670596.1 and WP_091673961.1)

4. Oxoglutarate dehydrogenase (lipoamide) (AKGDa), EC 1.2.4.2
   2-Oxoglutarate + H+ + Lipoamide <-> CO2 + S Succinyldihydrolipoamide  (cytosol)

Genes: WP_091672217.1, WP_091674759.1, WP_091677282.1, WP_091677519.1, WP_091670596.1, WP_091673961.1